Asparagine biosynthesis in Nitratidesulfovibrio vulgaris Hildenborough

Genome GCF_000195755.1 (Thermodesulfobacteriota); 1 of 2 orthologous groups present.

- AsnB, Asparagine synthetase B (glutamine-hydrolyzing) (COG0367; EC 6.3.5.4): DVU_RS14175 (WP_010940273.1, 697 aa), DVU_RS16250 (WP_011176651.1, 889 aa)
  L-aspartate + L-glutamine + ATP + H2O = L-asparagine + L-glutamate + AMP + diphosphate + H(+)
Not found in this genome: AsnA (COG2502)
